# Scf00198.g12274 targets

Organism: Utricularia gibba
Source: PlantRegMap
Method: promoter scan with the factor's binding motif, no further support

Genes with the motif in their promoter (958):
Scf01083.g23629 Scf00824.g22041 Scf00024.g3232 Scf00120.g9462 Scf00177.g11575 Scf00550.g19342 Scf00003.g712 Scf01056.g23490 Scf00009.g1503 Scf00736.g21291 Scf00133.g10054 Scf00458.g18030 Scf00044.g5012 Scf00124.g9646 Scf00563.g19490 Scf00257.g13956 Scf00028.g3612 Scf00963.g22995 Scf00093.g8070 Scf00051.g5530 Scf00504.g18717 Scf00074.g6971 Scf00381.g16641 Scf00036.g4335 Scf00118.g9361
Scf00040.g4643 Scf01365.g24629 Scf00380.g16626 Scf00138.g10201 Scf00167.g11310 Scf00504.g18720 Scf00975.g23058 Scf00555.g19407 Scf00086.g7667 Scf00495.g18616 Scf00011.g1799 Scf00134.g10070 Scf00359.g16219 Scf00982.g23104 Scf00001.g236 Scf00132.g9995 Scf01478.g24900 Scf00039.g4587 Scf00321.g15426 Scf00038.g4514 Scf00257.g13953 Scf00009.g1541 Scf01275.g24381 Scf00013.g2060 Scf00041.g4789
Scf00289.g14750 Scf00083.g7528 Scf00010.g1625 Scf00690.g20835 Scf04571.g26502 Scf00782.g21705 Scf02525.g25901 Scf00804.g21907 Scf00013.g1961 Scf00127.g9758 Scf00350.g16039 Scf00079.g7297 Scf00130.g9882 Scf00601.g19957 Scf00373.g16497 Scf00003.g662 Scf01507.g24960 Scf00060.g6193 Scf00208.g12605 Scf00001.g165 Scf00184.g11770 Scf00001.g212 Scf00970.g23034 Scf00241.g13565 Scf00831.g22089
Scf00020.g2758 Scf00148.g10568 Scf00936.g22817 Scf00138.g10178 Scf00596.g19889 Scf02014.g25570 Scf00206.g12528 Scf00043.g4907 Scf00084.g7590 Scf00373.g16491 Scf02953.g26076 Scf00019.g2711 Scf00155.g10841 Scf00133.g10053 Scf00117.g9295 Scf00008.g1373 Scf00080.g7329 Scf00398.g16976 Scf00100.g8433 Scf02033.g25581 Scf00116.g9266 Scf00345.g15925 Scf01534.g25012 Scf00034.g4133 Scf00957.g22954
Scf00397.g16954 Scf00222.g13042 Scf00025.g3333 Scf00021.g2968 Scf00197.g12253 Scf00982.g23106 Scf00199.g12307 Scf00568.g19562 Scf00467.g18158 Scf00124.g9655 Scf01077.g23607 Scf01197.g24128 Scf00589.g19834 Scf00706.g21005 Scf01025.g23328 Scf01183.g24072 Scf00139.g10222 Scf00014.g2070 Scf00069.g6734 Scf00190.g11964 Scf00736.g21285 Scf00661.g20578 Scf00003.g711 Scf00254.g13873 Scf00055.g5852
Scf00117.g9329 Scf00005.g1046 Scf00689.g20833 Scf00152.g10721 Scf00035.g4197 Scf01393.g24689 Scf00512.g18839 Scf00061.g6236 Scf00488.g18501 Scf00449.g17865 Scf00093.g8062 Scf00773.g21631 Scf00096.g8277 Scf00103.g8636 Scf01148.g23933 Scf01194.g24113 Scf00456.g17997 Scf00198.g12259 Scf00164.g11186 Scf00021.g2860 Scf00559.g19447 Scf00062.g6310 Scf00072.g6864 Scf00895.g22563 Scf00312.g15243
Scf00977.g23074 Scf00001.g164 Scf00804.g21903 Scf00278.g14485 Scf00132.g9990 Scf00211.g12706 Scf00158.g10968 Scf00226.g13148 Scf01254.g24310 Scf00117.g9316 Scf00911.g22670 Scf00040.g4692 Scf00007.g1216 Scf00367.g16376 Scf00563.g19489 Scf00238.g13503 Scf00044.g4977 Scf00444.g17777 Scf00490.g18549 Scf00001.g43 Scf00976.g23068 Scf00322.g15447 Scf00018.g2536 Scf00044.g4971 Scf00196.g12195
Scf00390.g16808 Scf00386.g16742 Scf01095.g23691 Scf00076.g7083 Scf00723.g21152 Scf00281.g14570 Scf00122.g9522 Scf02408.g25839 Scf03636.g26264 Scf00583.g19756 Scf00389.g16796 Scf00001.g269 Scf00083.g7536 Scf00453.g17934 Scf00153.g10751 Scf00004.g748 Scf00060.g6216 Scf00139.g10223 Scf00005.g986 Scf00145.g10456 Scf00037.g4412 ctg16505.g27138 Scf00028.g3614 Scf00617.g20115 Scf00170.g11417
Scf00140.g10260 Scf00606.g20024 Scf00061.g6275 Scf00479.g18327 Scf00026.g3386 Scf01010.g23238 Scf00486.g18454 Scf00192.g12048 Scf00117.g9289 Scf00001.g209 Scf00054.g5756 Scf00203.g12441 Scf00431.g17547 Scf00224.g13085 Scf00480.g18349 Scf01183.g24073 Scf00317.g15352 Scf00033.g4055 Scf00071.g6852 Scf00354.g16136 Scf00214.g12784 Scf00133.g10036 Scf00109.g8910 Scf00448.g17846 Scf04387.g26451
Scf00024.g3221 Scf00081.g7386 Scf00225.g13114 Scf00255.g13924 Scf01039.g23410 Scf00603.g19993 Scf00300.g15001 Scf00217.g12910 Scf01060.g23517 Scf00313.g15258 Scf00083.g7532 ctg21847.g27453 Scf00068.g6712 Scf00770.g21602 Scf00068.g6675 Scf00007.g1312 Scf00054.g5736 Scf00001.g65 Scf00184.g11775 Scf00019.g2710 Scf00390.g16811 Scf00570.g19586 Scf00190.g11965 Scf00077.g7192 Scf00167.g11297
Scf00189.g11945 Scf00407.g17128 Scf00009.g1544 ctg11615.g26754 Scf00041.g4782 Scf00193.g12093 Scf00647.g20425 Scf00653.g20495 Scf00058.g6069 Scf00728.g21204 Scf00224.g13084 Scf00028.g3615 Scf01310.g24472 Scf00049.g5400 Scf00207.g12565 Scf00419.g17363 Scf00455.g17974 Scf00102.g8569 Scf00357.g16183 Scf00059.g6135 Scf00539.g19192 Scf00077.g7169 Scf00331.g15635 Scf00156.g10869 Scf00055.g5800
Scf00117.g9315 Scf00651.g20479 Scf00005.g1043 Scf00036.g4304 Scf00269.g14247 Scf00008.g1460 Scf00020.g2793 Scf00276.g14434 Scf00499.g18656 Scf00968.g23027 Scf00047.g5235 Scf00958.g22961 Scf00444.g17792 Scf01756.g25308 Scf00277.g14452 Scf03382.g26208 Scf00034.g4190 Scf00146.g10475 Scf00661.g20584 Scf00225.g13116 Scf01165.g24015 Scf00095.g8228 Scf01977.g25539 Scf00334.g15684 Scf00083.g7537
Scf00227.g13187 Scf00040.g4663 Scf00056.g5927 Scf00924.g22759 Scf01463.g24873 Scf00335.g15720 Scf00506.g18763 Scf00956.g22943 Scf00010.g1676 Scf00028.g3550 Scf00031.g3846 Scf00555.g19396 Scf00206.g12540 Scf01323.g24514 Scf00021.g2960 Scf00033.g4054 Scf00657.g20548 Scf01507.g24961 Scf00598.g19919 Scf00160.g11013 Scf00075.g7025 Scf00253.g13862 Scf01319.g24499 Scf00242.g13585 Scf00549.g19341
Scf00578.g19703 Scf00957.g22956 Scf01347.g24581 Scf00938.g22833 Scf00341.g15858 Scf01235.g24258 Scf00021.g2946 Scf00080.g7343 Scf00397.g16946 Scf00195.g12161 Scf00050.g5481 Scf00643.g20394 Scf00062.g6311 Scf00343.g15876 Scf00323.g15457 Scf00039.g4588 Scf00879.g22441 Scf00120.g9463 Scf00149.g10617 Scf00315.g15308 Scf00286.g14697 Scf00074.g6977 Scf00010.g1624 Scf00528.g19047 Scf00031.g3911
Scf00302.g15046 Scf00023.g3089 Scf00362.g16299 Scf00242.g13582 Scf00511.g18835 Scf00106.g8783 Scf00184.g11777 Scf00105.g8729 Scf00149.g10602 Scf00873.g22405 Scf00117.g9294 Scf00093.g8069 Scf00466.g18139 Scf04085.g26365 Scf00046.g5149 Scf01009.g23232 Scf00981.g23099 Scf00069.g6716 Scf00504.g18719 Scf00443.g17765 Scf00009.g1540 Scf00823.g22030 Scf00606.g20023 Scf00066.g6543 Scf00199.g12310
Scf00368.g16390 Scf00018.g2583 Scf00127.g9800 Scf00516.g18914 Scf01502.g24948 Scf00015.g2158 Scf00905.g22624 Scf00074.g7010 Scf00077.g7191 ctg10021.g26594 Scf00372.g16464 Scf00293.g14824 Scf00578.g19705 Scf00121.g9504 Scf00681.g20753 Scf00069.g6729 Scf00009.g1587 Scf00131.g9925 Scf00938.g22832 Scf00511.g18829 Scf00817.g22001 Scf00260.g14014 Scf00307.g15160 Scf00164.g11185 Scf00142.g10348
Scf00596.g19894 Scf00334.g15689 Scf00228.g13208 Scf00370.g16426 Scf00073.g6953 Scf00055.g5819 Scf00025.g3331 Scf00055.g5835 Scf00112.g9033 Scf00074.g7012 Scf00105.g8696 Scf00740.g21315 Scf00030.g3790 Scf00742.g21334 Scf00253.g13866 Scf00001.g271 Scf00296.g14928 Scf00084.g7629 Scf03677.g26269 Scf00121.g9505 Scf01413.g24748 Scf00343.g15895 Scf00206.g12539 Scf00315.g15310 Scf00034.g4134
Scf00170.g11418 Scf00055.g5802 Scf00444.g17791 Scf00025.g3318 Scf00246.g13708 Scf00051.g5531 Scf00407.g17135 Scf04344.g26433 Scf00295.g14880 Scf00321.g15421 Scf00111.g9007 Scf00021.g2894 Scf00019.g2662 Scf00019.g2678 Scf00133.g10007 Scf00055.g5797 Scf00504.g18718 ctg17104.g27169 ctg25271.g27607 Scf00164.g11222 Scf04534.g26489 Scf00578.g19711 Scf00046.g5116 Scf00227.g13190 Scf00987.g23131
Scf00773.g21632 Scf01086.g23654 Scf00723.g21153 Scf00024.g3211 Scf01722.g25277 Scf00229.g13233 Scf00018.g2582 Scf00483.g18411 Scf00228.g13206 Scf00021.g2866 Scf00007.g1245 Scf00014.g2113 Scf00013.g2000 Scf00058.g6031 Scf00210.g12651 Scf00483.g18404 Scf00623.g20168 Scf00795.g21831 Scf00303.g15059 Scf00389.g16794 Scf00005.g994 Scf00204.g12457 Scf00050.g5444 Scf00483.g18397 Scf00010.g1627
Scf01671.g25214 Scf00031.g3875 Scf00212.g12736 Scf00079.g7270 Scf00069.g6733 Scf00018.g2576 Scf00031.g3902 Scf00023.g3145 Scf00422.g17410 Scf00116.g9269 Scf01034.g23378 Scf00419.g17357 Scf00685.g20786 Scf00017.g2422 ctg35551.g27958 Scf00500.g18682 Scf00879.g22442 Scf00277.g14450 Scf01114.g23777 Scf00909.g22652 Scf00029.g3647 Scf01190.g24104 Scf00456.g17996 Scf00711.g21054 Scf00147.g10526
Scf00027.g3435 Scf00368.g16410 ctg11009.g26698 Scf00052.g5571 Scf00160.g11038 Scf00037.g4442 Scf00499.g18664 Scf01868.g25436 Scf00406.g17111 Scf00046.g5157 Scf00156.g10853 Scf00584.g19764 Scf01770.g25334 Scf00035.g4245 Scf00588.g19815 Scf00132.g9993 Scf01362.g24617 Scf00113.g9104 Scf00010.g1636 ctg50617.g28294 Scf01122.g23816 Scf00227.g13188 Scf00062.g6302 Scf00959.g22972 Scf01165.g24013
Scf00941.g22843 Scf00022.g3052 Scf00727.g21195 Scf00412.g17225 Scf00588.g19825 Scf00005.g1019 Scf01262.g24339 Scf00027.g3491 Scf00074.g7008 Scf01288.g24413 Scf00029.g3648 Scf00724.g21166 Scf00277.g14444 Scf00425.g17449 Scf00343.g15894 Scf01288.g24415 Scf00848.g22236 Scf00351.g16071 Scf00088.g7788 Scf00635.g20303 Scf00946.g22875 Scf00009.g1586 Scf00001.g324 Scf00786.g21754 Scf00315.g15315
Scf00018.g2537 Scf00006.g1117 Scf00155.g10811 Scf00817.g22002 Scf00367.g16377 Scf00037.g4402 Scf00038.g4481 Scf00229.g13256 Scf00325.g15522 Scf01926.g25493 Scf00354.g16137 Scf00742.g21333 Scf01089.g23668 Scf00242.g13592 Scf00440.g17722 Scf00018.g2608 ctg30550.g27788 Scf00062.g6323 Scf00069.g6730 Scf00156.g10860 Scf00458.g18032 Scf00652.g20490 Scf00508.g18774 Scf00066.g6550 Scf00195.g12160
Scf00209.g12648 Scf00011.g1740 Scf00073.g6943 Scf01138.g23889 Scf00011.g1816 Scf00148.g10554 Scf02247.g25737 Scf00151.g10680 Scf00397.g16947 Scf00031.g3876 Scf00236.g13447 Scf00138.g10203 Scf00207.g12578 Scf00008.g1388 Scf00054.g5759 Scf01130.g23850 Scf00269.g14256 Scf00059.g6143 Scf03890.g26316 Scf02075.g25622 Scf00162.g11142 Scf00097.g8323 Scf00674.g20706 Scf00694.g20872 Scf00041.g4781
Scf00476.g18284 Scf00037.g4432 Scf01019.g23293 Scf00108.g8858 Scf00025.g3261 Scf00001.g359 Scf00917.g22711 Scf00596.g19893 Scf00050.g5445 Scf00282.g14590 Scf00105.g8723 Scf00005.g1000 Scf00229.g13255 Scf00296.g14927 Scf00005.g1036 Scf00076.g7138 Scf00063.g6391 Scf00155.g10836 Scf00850.g22251 Scf01255.g24313 Scf02116.g25661 Scf00127.g9757 Scf00003.g648 Scf00380.g16636 Scf00105.g8706
Scf00269.g14246 Scf00094.g8165 Scf00665.g20625 Scf00073.g6932 Scf00003.g643 Scf00483.g18412 Scf00442.g17754 Scf00010.g1664 ctg51439.g28311 Scf00213.g12751 Scf00197.g12219 Scf00570.g19589 Scf00486.g18465 Scf00495.g18612 Scf00120.g9424 ctg17109.g27172 Scf00674.g20708 Scf00824.g22038 Scf01042.g23426 Scf00405.g17092 Scf01159.g23994 Scf00583.g19749 Scf00437.g17653 Scf03293.g26183 Scf00069.g6775
Scf00151.g10675 Scf00846.g22209 Scf00816.g21993 Scf00730.g21229 ctg13624.g26942 Scf00006.g1070 Scf00029.g3660 Scf00069.g6749 Scf00033.g4080 Scf00688.g20814 Scf00163.g11159 Scf01833.g25408 Scf00389.g16785 Scf00306.g15148 Scf00194.g12113 Scf00438.g17676 Scf00039.g4608 Scf00061.g6248 Scf01039.g23413 Scf00145.g10459 Scf00065.g6527 Scf00321.g15433 Scf00082.g7473 Scf00325.g15515 Scf00074.g6997
Scf00053.g5665 Scf00164.g11197 Scf00479.g18320 Scf00306.g15159 Scf01025.g23329 Scf01242.g24283 Scf00019.g2672 Scf00255.g13906 Scf00153.g10758 Scf00910.g22661 Scf00231.g13314 Scf00020.g2840 Scf00784.g21730 Scf00062.g6299 Scf00334.g15688 Scf00529.g19060 Scf00511.g18825 Scf01045.g23436 Scf02140.g25677 ctg13187.g26905 Scf00198.g12280 Scf00105.g8722 Scf00483.g18396 Scf00794.g21822 Scf00487.g18482
Scf00213.g12762 Scf00108.g8842 Scf00008.g1422 Scf00033.g4078 Scf00823.g22029 Scf00032.g4006 Scf00444.g17784 Scf00121.g9513 Scf00632.g20274 Scf00367.g16364 Scf00754.g21444 Scf00192.g12047 Scf00059.g6077 Scf00266.g14186 Scf00003.g630 Scf00059.g6120 Scf02065.g25610 Scf01635.g25162 Scf00558.g19440 Scf00054.g5763 Scf00377.g16573 Scf00079.g7300 Scf00362.g16300 Scf00971.g23039 Scf00069.g6761
Scf00190.g11986 Scf00031.g3852 Scf00062.g6342 Scf00026.g3354 Scf02084.g25630 Scf00235.g13427 Scf00054.g5762 Scf01478.g24899 Scf02250.g25740 Scf01098.g23705 Scf03914.g26320 Scf00186.g11864 Scf00053.g5678 Scf00268.g14219 Scf00026.g3390 Scf00358.g16214 Scf00200.g12345 Scf00674.g20705 Scf00018.g2563 Scf00407.g17144 Scf00761.g21516 Scf00094.g8143 Scf00514.g18875 Scf00828.g22074 Scf00024.g3198
Scf00571.g19612 Scf00044.g5032 Scf00108.g8856 Scf04534.g26488 Scf00754.g21442 Scf00010.g1609 Scf00044.g4970 Scf00430.g17537 Scf00046.g5133 Scf00415.g17274 Scf00041.g4783 Scf00466.g18134 Scf00194.g12124 Scf00054.g5772 Scf00422.g17401 Scf00003.g661 Scf00825.g22050 Scf00005.g930 Scf00250.g13781 Scf00104.g8650 Scf00088.g7825 Scf00352.g16083 Scf00032.g4015 Scf00845.g22200 Scf00786.g21749
Scf00069.g6752 Scf00486.g18466 Scf00014.g2090 Scf00773.g21634 Scf00198.g12261 Scf00308.g15185 Scf00285.g14659 Scf01945.g25510 Scf00049.g5375 Scf02151.g25687 Scf00061.g6268 Scf00067.g6604 Scf00368.g16392 Scf00518.g18934 Scf00328.g15565 Scf01069.g23571 Scf00001.g373 Scf00053.g5677 ctg16505.g27139 Scf00003.g649 ctg23231.g27508 Scf00425.g17451 Scf00924.g22757 Scf00100.g8432 Scf00200.g12338
Scf00026.g3341 Scf00037.g4420 Scf00150.g10648 Scf00702.g20971 Scf00061.g6274 Scf02236.g25730 Scf00839.g22146 Scf00301.g15031 Scf00259.g13989 Scf00241.g13559 Scf01667.g25206 Scf00160.g11016 Scf00001.g275 Scf00514.g18883 Scf00186.g11863 Scf00603.g19994 Scf00138.g10205 Scf00017.g2434 Scf00041.g4784 Scf00036.g4325 Scf00140.g10293 Scf00161.g11091 Scf00606.g20012 Scf00986.g23124 Scf00182.g11730
Scf01568.g25071 Scf00601.g19961 Scf00010.g1601 Scf00372.g16468 Scf00490.g18553 Scf00988.g23143 Scf00873.g22400 Scf00368.g16391 Scf00393.g16859 Scf00089.g7882 Scf00104.g8649 Scf00064.g6444 Scf00035.g4229 Scf00449.g17864 Scf00074.g7003 Scf00055.g5853 Scf00638.g20330 Scf00048.g5305 ctg14946.g27043 Scf00148.g10567 Scf00077.g7147 Scf00020.g2770 Scf00001.g319 Scf00197.g12229 Scf00064.g6471
Scf00911.g22668 Scf00056.g5899 Scf00425.g17448 Scf00012.g1833 Scf00058.g6025 Scf00763.g21527 Scf00069.g6760 Scf00510.g18810 Scf00017.g2505 Scf01233.g24251 Scf00521.g18980 Scf00132.g9998 Scf00376.g16539 Scf00179.g11673 Scf00284.g14641 ctg17776.g27225 Scf00329.g15595 Scf01014.g23258 Scf00047.g5264 Scf01379.g24656 Scf00318.g15362 Scf00063.g6365 Scf00265.g14147 Scf00493.g18582 Scf00405.g17091
Scf00368.g16409 Scf00057.g5965 Scf00030.g3786 Scf00010.g1691 Scf00225.g13133 Scf00091.g7963 Scf01394.g24692 Scf00020.g2821 Scf00469.g18184 Scf00689.g20832 Scf00001.g55 Scf00210.g12670 Scf00150.g10649 Scf01631.g25157 Scf00060.g6172 Scf00345.g15922 Scf00957.g22957 Scf00444.g17783 Scf00844.g22189 Scf00038.g4520 Scf00120.g9423 Scf00563.g19495 Scf00539.g19191 Scf00200.g12352 Scf00061.g6269
Scf00001.g211 Scf00057.g5955 Scf01235.g24256 Scf00921.g22735 Scf04640.g26517 Scf00125.g9685 Scf00721.g21138 Scf00091.g7995 Scf00609.g20048 Scf00680.g20751 Scf00375.g16518 Scf00080.g7330 Scf00102.g8567 Scf00012.g1834 Scf00015.g2194 Scf00060.g6173 Scf00694.g20879 Scf00019.g2645 Scf00017.g2430 Scf01994.g25554 Scf00227.g13164 Scf00003.g642 Scf00184.g11776 Scf00025.g3282 Scf00073.g6940
Scf00034.g4191 Scf00329.g15601 Scf00023.g3137 Scf00131.g9952 Scf00019.g2749 Scf00892.g22541 Scf00057.g5966 Scf00805.g21912 Scf00416.g17308 Scf00455.g17964 Scf00380.g16625 Scf00198.g12278 Scf00910.g22662 Scf01868.g25435 Scf00840.g22154 Scf00060.g6204 Scf00067.g6601 Scf00069.g6717 Scf00841.g22166 Scf00313.g15250 Scf00209.g12621 Scf00184.g11778 Scf00014.g2112 Scf00020.g2857 Scf00093.g8091
Scf00156.g10854 Scf01695.g25241 Scf00115.g9190 Scf00179.g11646 Scf02446.g25852 Scf00419.g17367 Scf00001.g67 Scf00862.g22320
